L-methionine biosynthesis via salvage pathway in Dehalogenimonas etheniformans

Class: Amino-acid biosynthesis. Proteins placed by automatic annotation (unreviewed entries).

Sub-pathway: S-methyl-5-thio-alpha-D-ribose 1-phosphate from S-methyl-5'-thioadenosine (phosphorylase route)
Step 1 of 1: S-methyl-5'-thioadenosine phosphorylase (EC 2.4.2.28). Genes: mtnP (JP09_005765, A0A2P5P7L9)
  S-methyl-5'-thioadenosine + phosphate = 5-(methylsulfanyl)-alpha-D-ribose 1-phosphate + adenine [RHEA:11852]

Sub-pathway: L-methionine from S-methyl-5-thio-alpha-D-ribose 1-phosphate
Step 1 of 6: S-methyl-5-thioribose-1-phosphate isomerase (EC 5.3.1.23). Genes: mtnA (JP09_005770, A0A2P5P7R7)
  5-(methylsulfanyl)-alpha-D-ribose 1-phosphate = 5-(methylsulfanyl)-D-ribulose 1-phosphate [RHEA:19989]
